One subsystem of ecModel_batch (Yeast-Species-GEMs, ec_Lachancea_fermentati_GEM), a genome-scale metabolic model of Lachancea fermentati: 769 reactions and 264 genes (part 2 of 5).

206. phosphomannomutase (No1)
   D-mannose 1-phosphate + 6.3131e-05 prot_A0A1G4M7C9 => D-mannose 6-phosphate  (cytoplasm)
   Genes: SEC53

207. phosphoglucomutase (No1)
   D-glucose 6-phosphate + 2.13101e-05 prot_A0A1G4ML24 => D-glucose 1-phosphate  (cytoplasm)
   Genes: PGM1

208. phosphoglucomutase (reversible) (No1)
   D-glucose 1-phosphate + 1.7361 prot_A0A1G4ML24 => D-glucose 6-phosphate  (cytoplasm)
   Genes: PGM1

209. phosphoglycerate mutase (reversible) (No2)
   5.2411e-07 prot_A0A1G4M6U4 + pmet_r_0893_REV => 3-phosphonato-D-glycerate(3-)  (cytoplasm)
   Genes: GPM1

210. phosphoglycerate mutase (No2)
   5.2411e-07 prot_A0A1G4M6U4 + pmet_r_0893 => 2-phospho-D-glyceric acid  (cytoplasm)
   Genes: GPM1

211. ATP phosphoribosyltransferase, EC 2.4.2.17
   ATP + PRPP => 5-phosphoribosyl-ATP + diphosphate  (cytoplasm)
   Genes: HIS1

212. phosphoribosyl-ATP pyrophosphatase (No1)
   5-phosphoribosyl-ATP + H2O + 7.9365e-06 prot_A0A1G4MGL5 => 1-(5-phosphoribosyl)-5'-AMP + diphosphate + H+  (cytoplasm)
   Genes: HIS4

213. phosphoribosyl-AMP cyclohydrolase (No1)
   1-(5-phosphoribosyl)-5'-AMP + H2O + 7.9365e-06 prot_A0A1G4MGL5 => 1-(5-phospho-D-ribosyl)-5-[(5-phospho-D-ribosylamino)methylideneamino]imidazole-4-carboxamide  (cytoplasm)
   Genes: HIS4

214. 1-(5-phosphoribosyl)-5-[(5-phosphoribosylamino)methylideneamino)imidazole-4-carboxamide isomerase (No1)
   1-(5-phospho-D-ribosyl)-5-[(5-phospho-D-ribosylamino)methylideneamino]imidazole-4-carboxamide + 8.6806e-06 prot_A0A1G4MBH4 => 5-[(5-phospho-1-deoxy-D-ribulos-1-ylamino)methylideneamino]-1-(5-phospho-D-ribosyl)imidazole-4-carboxamide  (cytoplasm)
   Genes: HIS6

215. Imidazole-glycerol-3-phosphate synthase (No1)
   5-[(5-phospho-1-deoxy-D-ribulos-1-ylamino)methylideneamino]-1-(5-phospho-D-ribosyl)imidazole-4-carboxamide + L-glutamine + 4.4452e-08 prot_A0A1G4M9K9 => AICAR + D-erythro-1-(imidazol-4-yl)glycerol 3-phosphate + H+ + L-glutamate  (cytoplasm)
   Genes: HIS7

216. imidazoleglycerol-phosphate dehydratase (No1)
   D-erythro-1-(imidazol-4-yl)glycerol 3-phosphate + 2.7778e-07 prot_A0A1G4MI72 => 3-(imidazol-4-yl)-2-oxopropyl dihydrogen phosphate + H2O  (cytoplasm)
   Genes: HIS3

217. phosphoribosylpyrophosphate amidotransferase (No1)
   H2O + L-glutamine + PRPP + 9.7982e-05 prot_A0A1G4MEC1 => 5-phosphoribosylamine + diphosphate + L-glutamate  (cytoplasm)
   Genes: ADE4

218. aldehyde dehydrogenase (isoamyl alcohol, NAD) (No1)
   3-methylbutanal + H+ + NADH + 8.0515e-06 prot_A0A1G4M7H2 => isoamylol + NAD  (cytoplasm)
   Genes: SFA1

219. acetyl-CoA C-acetyltransferase, EC 2.3.1.9
   2 acetyl-CoA => acetoacetyl-CoA + CoA  (cytoplasm)
   Genes: ERG10

220. acetyl-CoA C-acetyltransferase (reversible), EC 2.3.1.9
   acetoacetyl-CoA + CoA => 2 acetyl-CoA  (cytoplasm)
   Genes: ERG10

221. acetyl-CoA carboxylase, reaction, EC 6.3.4.14
   acetyl-CoA + ATP + bicarbonate => ADP + H+ + malonyl-CoA + phosphate  (cytoplasm)
   Genes: BPL1 and ACC1

222. hydroxymethylglutaryl CoA synthase (No1)
   acetoacetyl-CoA + acetyl-CoA + H2O + 0.00066934 prot_A0A1G4M8P9 => 3-hydroxy-3-methylglutaryl-CoA + CoA + H+  (cytoplasm)
   Genes: ERG13

223. hydroxymethylglutaryl CoA reductase (No1)
   3-hydroxy-3-methylglutaryl-CoA + 2 H+ + 2 NADPH + 1.50966e-08 prot_A0A1G4M6A5 => (R)-mevalonate + CoA + 2 NADP(+)  (cytoplasm)
   Genes: HMG1

224. mevalonate kinase (atp) (No1)
   (R)-mevalonate + ATP + 1.2684e-05 prot_A0A1G4MCT4 => (R)-5-phosphomevalonic acid + ADP + H+  (cytoplasm)
   Genes: ERG12

225. phosphomevalonate kinase (No1)
   (R)-5-phosphomevalonic acid + ATP + 8.1699e-05 prot_A0A1G4MCY7 => (R)-5-diphosphomevalonic acid + ADP  (cytoplasm)
   Genes: ERG8

226. mevalonate pyrophoshate decarboxylase (No1)
   (R)-5-diphosphomevalonic acid + ATP + 5.6689e-05 prot_A0A1G4M9A1 => ADP + CO2 + isopentenyl diphosphate + phosphate  (cytoplasm)
   Genes: MVD1

227. dimethylallyltranstransferase, EC 2.5.1.1, 2.5.1.10
   isopentenyl diphosphate + prenyl diphosphate(3-) => diphosphate + geranyl diphosphate  (cytoplasm)
   Genes: ERG20

228. geranyltranstransferase, EC 2.5.1.1, 2.5.1.10
   geranyl diphosphate + isopentenyl diphosphate => farnesyl diphosphate + diphosphate  (cytoplasm)
   Genes: ERG20

229. farnesyltranstransferase, EC 2.5.1.-, 2.5.1.1, 2.5.1.10, 2.5.1.29
   farnesyl diphosphate + isopentenyl diphosphate => geranylgeranyl diphosphate + diphosphate  (cytoplasm)
   Genes: BTS1

230. squalene synthase, EC 2.5.1.21
   2 farnesyl diphosphate + H+ + NADPH => 2 diphosphate + NADP(+) + squalene  (cytoplasm)
   Genes: ERG9

231. isopentenyl-diphosphate D-isomerase, EC 5.3.3.2
   isopentenyl diphosphate => prenyl diphosphate(3-)  (cytoplasm)
   Genes: IDI1

232. isopentenyl-diphosphate D-isomerase (reversible), EC 5.3.3.2
   prenyl diphosphate(3-) => isopentenyl diphosphate  (cytoplasm)
   Genes: IDI1

233. mevalonate kinase (ctp) (No1)
   (R)-mevalonate + CTP + 1.2684e-05 prot_A0A1G4MCT4 => (R)-5-phosphomevalonic acid + CDP + H+  (cytoplasm)
   Genes: ERG12

234. nucleoside diphosphate kinase (No1)
   ATP + CDP + 1.0522e-06 prot_A0A1G4MJ57 => ADP + CTP  (cytoplasm)
   Genes: YNK1

235. mevalonate kinase (gtp) (No1)
   (R)-mevalonate + GTP + 1.2684e-05 prot_A0A1G4MCT4 => (R)-5-phosphomevalonic acid + GDP + H+  (cytoplasm)
   Genes: ERG12

236. mevalonate kinase (UTP) (No1)
   (R)-mevalonate + UTP + 1.2684e-05 prot_A0A1G4MCT4 => (R)-5-phosphomevalonic acid + H+ + UDP  (cytoplasm)
   Genes: ERG12

237. mitochondrial alcohol dehydrogenase, EC 1.1.1.1
   acetaldehyde + H+ + NADH => ethanol + NAD  (mitochondrion)
   Genes: ADH4 or ADH3

238. aldehyde dehydrogenase (2-methylbutanol, NAD), EC 1.1.1.1
   2-methylbutanal + H+ + NADH => 2-methylbutanol + NAD  (mitochondrion)
   Genes: ADH4 or ADH3

239. aldehyde dehydrogenase (2-phenylethanol, NAD), EC 1.1.1.1
   H+ + NADH + phenylacetaldehyde => 2-phenylethanol + NAD  (mitochondrion)
   Genes: ADH4 or ADH3

240. aldehyde dehydrogenase (2-phenylethanol, NADP), EC 1.1.1.2
   H+ + NADPH + phenylacetaldehyde => 2-phenylethanol + NADP(+)  (cytoplasm)
   Genes: ADH7 or ADH6

241. aldehyde dehydrogenase (3-aminopropanal, NAD), EC 1.2.1.3
   3-aminopropanal + H2O + NAD => beta-alanine + 2 H+ + NADH  (cytoplasm)
   Genes: HFD1 or ALD3 or ALD2

242. pantothenate synthase, EC 6.3.2.1
   (R)-pantoate + ATP + beta-alanine => (R)-pantothenate + AMP + diphosphate + H+  (cytoplasm)
   Genes: PAN6

243. aldehyde dehydrogenase (acetylaldehyde, NAD), EC 1.2.1.5
   acetaldehyde + H2O + NAD => acetate + 2 H+ + NADH  (mitochondrion)
   Genes: ALD4

244. acetyl-CoA synthetase (No1)
   acetate [mitochondrion] + ATP [mitochondrion] + CoA [mitochondrion] + 2.9551e-08 prot_A0A1G4MJU6 [cytoplasm] => acetyl-CoA [mitochondrion] + AMP [mitochondrion] + diphosphate [mitochondrion]
   Genes: ACS1

245. 2-isopropylmalate synthase, EC 2.3.3.13
   3-methyl-2-oxobutanoate + acetyl-CoA + H2O => 2-isopropylmalate + CoA + H+  (mitochondrion)
   Genes: LEU4

246. acetyl-CoA C-acetyltransferase, EC 2.3.1.9
   2 acetyl-CoA => acetoacetyl-CoA + CoA  (mitochondrion)
   Genes: ERG10

247. acetyl-CoA C-acetyltransferase (reversible), EC 2.3.1.9
   acetoacetyl-CoA + CoA => 2 acetyl-CoA  (mitochondrion)
   Genes: ERG10

248. acetyl-Coa carboxylase, EC 6.3.4.14, 6.4.1.2
   acetyl-CoA + ATP + bicarbonate => ADP + H+ + malonyl-CoA + phosphate  (mitochondrion)
   Genes: HFA1

249. citrate synthase, EC 2.3.3.1
   acetyl-CoA + H2O + oxaloacetate => citrate + CoA + H+  (mitochondrion)
   Genes: CIT1

250. citrate to cis-aconitate(3-), EC 4.2.1.3
   citrate => cis-aconitate + H2O  (mitochondrion)
   Genes: ACO1

251. cis-aconitate(3-) to isocitrate, EC 4.2.1.3
   cis-aconitate + H2O => isocitrate  (mitochondrion)
   Genes: ACO1

252. isocitrate dehydrogenase (NAD+), EC 1.1.1.41
   isocitrate + NAD => 2-oxoglutarate + CO2 + NADH  (mitochondrion)
   Genes: IDH1 and IDH2

253. isoleucine transaminase (No1)
   2-oxoglutarate [mitochondrion] + L-isoleucine [mitochondrion] + 2.584e-07 prot_A0A1G4M691 [cytoplasm] => (S)-3-methyl-2-oxopentanoate [mitochondrion] + L-glutamate [mitochondrion]
   Genes: BAT1

254. isoleucine transaminase (reversible) (No1)
   (S)-3-methyl-2-oxopentanoate [mitochondrion] + L-glutamate [mitochondrion] + 2.584e-07 prot_A0A1G4M691 [cytoplasm] => 2-oxoglutarate [mitochondrion] + L-isoleucine [mitochondrion]
   Genes: BAT1

255. L-erythro-4-hydroxyglutamate:2-oxoglutarate aminotransferase (No1)
   2-oxoglutarate [mitochondrion] + erythro-4-hydroxy-L-glutamic acid [mitochondrion] + 8.6266e-07 prot_A0A1G4MEY4 [cytoplasm] => 4-hydroxy-2-oxoglutarate [mitochondrion] + L-glutamate [mitochondrion]
   Genes: AAT1

256. acteylornithine transaminase, EC 2.6.1.11
   2-acetamido-5-oxopentanoate + L-glutamate => 2-oxoglutarate + N(2)-acetyl-L-ornithine  (mitochondrion)
   Genes: ARG8

257. leucine transaminase (No1)
   2-oxoglutarate [mitochondrion] + L-leucine [mitochondrion] + 3.0933e-07 prot_A0A1G4M691 [cytoplasm] => 4-methyl-2-oxopentanoate [mitochondrion] + L-glutamate [mitochondrion]
   Genes: BAT1

258. leucine transaminase (reversible) (No1)
   4-methyl-2-oxopentanoate [mitochondrion] + L-glutamate [mitochondrion] + 2.584e-07 prot_A0A1G4M691 [cytoplasm] => 2-oxoglutarate [mitochondrion] + L-leucine [mitochondrion]
   Genes: BAT1

259. oxoglutarate dehydrogenase (lipoamide) (No1)
   2-oxoglutarate [mitochondrion] + H+ [mitochondrion] + lipoamide [mitochondrion] + 4.2801e-07 prot_A0A1G4M885 [cytoplasm] + 4.2801e-07 prot_A0A1G4ME35 [cytoplasm] + 4.2801e-07 prot_A0A1G4MJZ1 [cytoplasm] => CO2 [mitochondrion] + S(8)-succinyldihydrolipoamide [mitochondrion]
   Genes: KGD2 and LPD1 and KGD1

260. oxoglutarate dehydrogenase (dihydrolipoamide S-succinyltransferase) (No1)
   CoA [mitochondrion] + S(8)-succinyldihydrolipoamide [mitochondrion] + 3.0899e-07 prot_A0A1G4M885 [cytoplasm] + 3.0899e-07 prot_A0A1G4ME35 [cytoplasm] + 3.0899e-07 prot_A0A1G4MJZ1 [cytoplasm] => dihydrolipoamide [mitochondrion] + succinyl-CoA [mitochondrion]
   Genes: KGD2 and LPD1 and KGD1

261. glycine-cleavage complex (lipoamide) (arm)
   dihydrolipoamide + NAD => pmet_r_0505  (mitochondrion)
   Genes: (GCV3 and GCV1 and LPD1 and GCV2) or (KGD2 and LPD1 and KGD1)

262. glycine-cleavage complex (lipoamide) (No1)
   3.0899e-07 prot_A0A1G4M885 [cytoplasm] + 3.0899e-07 prot_A0A1G4M992 [cytoplasm] + 3.0899e-07 prot_A0A1G4MCK6 [cytoplasm] + 3.0899e-07 prot_A0A1G4MCM7 [cytoplasm] + pmet_r_0505 [mitochondrion] => H+ [mitochondrion] + lipoamide [mitochondrion] + NADH [mitochondrion]
   Genes: GCV3 and GCV1 and LPD1 and GCV2

263. glycine-cleavage complex (lipoamide) (No1)
   H+ [mitochondrion] + L-glycine [mitochondrion] + lipoamide [mitochondrion] + 4.2801e-07 prot_A0A1G4M885 [cytoplasm] + 4.2801e-07 prot_A0A1G4M992 [cytoplasm] + 4.2801e-07 prot_A0A1G4MCK6 [cytoplasm] + 4.2801e-07 prot_A0A1G4MCM7 [cytoplasm] => CO2 [mitochondrion] + S(8)-aminomethyldihydrolipoamide [mitochondrion]
   Genes: GCV3 and GCV1 and LPD1 and GCV2

264. glycine-cleavage system (lipoamide) (No1)
   S(8)-aminomethyldihydrolipoamide [mitochondrion] + THF [mitochondrion] + 3.0899e-07 prot_A0A1G4M885 [cytoplasm] + 3.0899e-07 prot_A0A1G4M992 [cytoplasm] + 3.0899e-07 prot_A0A1G4MCK6 [cytoplasm] + 3.0899e-07 prot_A0A1G4MCM7 [cytoplasm] => 5,10-methylenetetrahydrofolate [mitochondrion] + ammonium [mitochondrion] + dihydrolipoamide [mitochondrion]
   Genes: GCV3 and GCV1 and LPD1 and GCV2

265. 3-methyl-2-oxobutanoate hydroxymethyltransferase (No1)
   3-methyl-2-oxobutanoate [mitochondrion] + 5,10-methylenetetrahydrofolate [mitochondrion] + H2O [mitochondrion] + 0.00035476 prot_A0A1G4MIF4 [cytoplasm] => 2-dehydropantoate [mitochondrion] + THF [mitochondrion]
   Genes: ECM31

266. glycine cleavage system (No1)
   L-glycine [mitochondrion] + NAD [mitochondrion] + THF [mitochondrion] + 3.0899e-07 prot_A0A1G4M885 [cytoplasm] + 3.0899e-07 prot_A0A1G4M992 [cytoplasm] + 3.0899e-07 prot_A0A1G4MCK6 [cytoplasm] + 3.0899e-07 prot_A0A1G4MCM7 [cytoplasm] => 5,10-methylenetetrahydrofolate [mitochondrion] + ammonium [mitochondrion] + CO2 [mitochondrion] + NADH [mitochondrion]
   Genes: GCV3 and GCV1 and LPD1 and GCV2

267. glycine hydroxymethyltransferase (reversible) (No1)
   5,10-methylenetetrahydrofolate [mitochondrion] + H2O [mitochondrion] + L-glycine [mitochondrion] + 1.7581e-05 prot_A0A1G4MFD8 [cytoplasm] => L-serine [mitochondrion] + THF [mitochondrion]
   Genes: SHM1

268. glycine hydroxymethyltransferase (No1)
   L-serine [mitochondrion] + THF [mitochondrion] + 1.8519e-05 prot_A0A1G4MFD8 [cytoplasm] => 5,10-methylenetetrahydrofolate [mitochondrion] + H2O [mitochondrion] + L-glycine [mitochondrion]
   Genes: SHM1

269. 5-aminolevulinate synthase (No1)
   H+ [mitochondrion] + L-glycine [mitochondrion] + succinyl-CoA [mitochondrion] + 0.00042215 prot_A0A1G4MJK8 [cytoplasm] => 5-aminolevulinate [mitochondrion] + CO2 [mitochondrion] + CoA [mitochondrion]
   Genes: HEM1

270. glycine-cleavage complex (lipoylprotein) (No1)
   H+ [mitochondrion] + L-glycine [mitochondrion] + lipoylprotein [mitochondrion] + 3.0899e-07 prot_A0A1G4M885 [cytoplasm] + 3.0899e-07 prot_A0A1G4M992 [cytoplasm] + 3.0899e-07 prot_A0A1G4MCK6 [cytoplasm] + 3.0899e-07 prot_A0A1G4MCM7 [cytoplasm] => CO2 [mitochondrion] + S(8)-aminomethyldihydrolipoylprotein [mitochondrion]
   Genes: GCV3 and GCV1 and LPD1 and GCV2

271. glycine-cleavage complex (lipoylprotein) (No1)
   S(8)-aminomethyldihydrolipoylprotein [mitochondrion] + THF [mitochondrion] + 3.0899e-07 prot_A0A1G4M885 [cytoplasm] + 3.0899e-07 prot_A0A1G4M992 [cytoplasm] + 3.0899e-07 prot_A0A1G4MCK6 [cytoplasm] + 3.0899e-07 prot_A0A1G4MCM7 [cytoplasm] => 5,10-methylenetetrahydrofolate [mitochondrion] + ammonium [mitochondrion] + dihydrolipoylprotein [mitochondrion]
   Genes: GCV3 and GCV1 and LPD1 and GCV2

272. glycine-cleavage complex (lipoylprotein) (No1)
   dihydrolipoylprotein [mitochondrion] + NAD [mitochondrion] + 3.0899e-07 prot_A0A1G4M885 [cytoplasm] + 3.0899e-07 prot_A0A1G4M992 [cytoplasm] + 3.0899e-07 prot_A0A1G4MCK6 [cytoplasm] + 3.0899e-07 prot_A0A1G4MCM7 [cytoplasm] => H+ [mitochondrion] + lipoylprotein [mitochondrion] + NADH [mitochondrion]
   Genes: GCV3 and GCV1 and LPD1 and GCV2

273. glycine-cleavage complex (lipoamide) (No2)
   3.0899e-07 prot_A0A1G4M885 [cytoplasm] + pmet_r_0505 [mitochondrion] + 3.0899e-07 prot_A0A1G4ME35 [cytoplasm] + 3.0899e-07 prot_A0A1G4MJZ1 [cytoplasm] => H+ [mitochondrion] + lipoamide [mitochondrion] + NADH [mitochondrion]
   Genes: KGD2 and LPD1 and KGD1

274. succinate-CoA ligase (ADP-forming) (No1)
   ADP [mitochondrion] + phosphate [mitochondrion] + succinyl-CoA [mitochondrion] + 1.382e-06 prot_A0A1G4MG36 [cytoplasm] + 1.382e-06 prot_A0A1G4MJ41 [cytoplasm] => ATP [mitochondrion] + CoA [mitochondrion] + succinate [mitochondrion]
   Genes: LSC2 and LSC1

275. succinate dehydrogenase (ubiquinone-6) (arm)
   succinate + ubiquinone-6 => pmet_r_1021  (mitochondrion)
   Genes: (SDH4 and YJL045W and SDH3 and SDH2) or (SDH4 and SDH3 and SDH1 and SDH2) or (SHH4 and YJL045W and SDH3 and SDH2)

276. succinate dehydrogenase (ubiquinone-6) (No1)
   pmet_r_1021 [mitochondrion] + 1.6633e-06 prot_A0A1G4MA09 [cytoplasm] + 1.6633e-06 prot_A0A1G4MBC6 [cytoplasm] + 1.6633e-06 prot_A0A1G4MJS7 [cytoplasm] => fumarate [mitochondrion] + ubiquinol-6 [mitochondrion]
   Genes: SDH4 and SDH3 and SDH2

277. fumarase, EC 4.2.1.2
   fumarate + H2O => (S)-malate  (mitochondrion)
   Genes: FUM1

278. fumarase (reversible), EC 4.2.1.2
   (S)-malate => fumarate + H2O  (mitochondrion)
   Genes: FUM1

279. succinate dehydrogenase (ubiquinone-6) (reversible) (arm)
   fumarate + ubiquinol-6 => pmet_r_1021_REV  (mitochondrion)
   Genes: (SDH4 and YJL045W and SDH3 and SDH2) or (SDH4 and SDH3 and SDH1 and SDH2) or (SHH4 and YJL045W and SDH3 and SDH2)

280. succinate dehydrogenase (ubiquinone-6) (reversible) (No1)
   3.4897e-06 prot_A0A1G4MA09 [cytoplasm] + 3.4897e-06 prot_A0A1G4MBC6 [cytoplasm] + 3.4897e-06 prot_A0A1G4MJS7 [cytoplasm] + pmet_r_1021_REV [mitochondrion] => succinate [mitochondrion] + ubiquinone-6 [mitochondrion]
   Genes: SDH4 and SDH3 and SDH2

281. succinate dehydrogenase (ubiquinone-6) (reversible) (No2)
   3.4897e-06 prot_A0A1G4MA09 [cytoplasm] + 3.4897e-06 prot_A0A1G4MBC6 [cytoplasm] + 3.4897e-06 prot_A0A1G4MJS7 [cytoplasm] + 3.4897e-06 prot_A0A1G4M6X1 [cytoplasm] + pmet_r_1021_REV [mitochondrion] => succinate [mitochondrion] + ubiquinone-6 [mitochondrion]
   Genes: SDH4 and SDH3 and SDH1 and SDH2

282. succinate dehydrogenase (ubiquinone-6) (reversible) (No3)
   3.4897e-06 prot_A0A1G4MA09 [cytoplasm] + 3.4897e-06 prot_A0A1G4MBC6 [cytoplasm] + pmet_r_1021_REV [mitochondrion] => succinate [mitochondrion] + ubiquinone-6 [mitochondrion]
   Genes: SDH3 and SDH2

283. malate dehydrogenase (No1)
   (S)-malate [mitochondrion] + NAD [mitochondrion] + 1.5432e-05 prot_A0A1G4MAS0 [cytoplasm] => H+ [mitochondrion] + NADH [mitochondrion] + oxaloacetate [mitochondrion]
   Genes: MDH1

284. aspartate transaminase (No1)
   L-glutamate [mitochondrion] + oxaloacetate [mitochondrion] + 4.8393e-07 prot_A0A1G4MEY4 [cytoplasm] => 2-oxoglutarate [mitochondrion] + L-aspartate [mitochondrion]
   Genes: AAT1

285. valine transaminase, mitochondiral (No1)
   2-oxoglutarate [mitochondrion] + L-valine [mitochondrion] + 2.2474e-07 prot_A0A1G4M691 [cytoplasm] => 3-methyl-2-oxobutanoate [mitochondrion] + L-glutamate [mitochondrion]
   Genes: BAT1

286. valine transaminase, mitochondiral (reversible) (No1)
   3-methyl-2-oxobutanoate [mitochondrion] + L-glutamate [mitochondrion] + 2.584e-07 prot_A0A1G4M691 [cytoplasm] => 2-oxoglutarate [mitochondrion] + L-valine [mitochondrion]
   Genes: BAT1

287. glutamyl-tRNA synthetase, EC 6.1.1.17
   ATP + L-glutamate + tRNA(Glu) => AMP + diphosphate + Glu-tRNA(Glu)  (mitochondrion)
   Genes: MSE1

288. N-acteylglutamate synthase (arm)
   acetyl-CoA + L-glutamate => pmet_r_0761  (mitochondrion)
   Genes: ARG2 or ARG7

289. N-acteylglutamate synthase (No1)
   pmet_r_0761 [mitochondrion] + 0.0012626 prot_A0A1G4MKN6 [cytoplasm] => CoA [mitochondrion] + H+ [mitochondrion] + N-acetyl-L-glutamate [mitochondrion]
   Genes: ARG2

290. acetylglutamate kinase, EC 1.2.1.38, 2.7.2.8
   ATP + N-acetyl-L-glutamate => ADP + N-acetyl-L-gamma-glutamyl phosphate  (mitochondrion)
   Genes: ARG5,6

291. N-acetyl-g-glutamyl-phosphate reductase, EC 1.2.1.38, 2.7.2.8
   H+ + N-acetyl-L-gamma-glutamyl phosphate + NADPH => 2-acetamido-5-oxopentanoate + NADP(+) + phosphate  (mitochondrion)
   Genes: ARG5,6

292. aldehyde dehydrogenase (acetylaldehyde, NADP), EC 1.2.1.5
   acetaldehyde + H2O + NADP(+) => acetate + 2 H+ + NADPH  (mitochondrion)
   Genes: ALD5 or ALD4

293. aldehyde dehydrogenase (indole-3-acetaldehyde, NADP), EC 1.2.1.5
   H2O + indol-3-ylacetaldehyde + NADP(+) => 2 H+ + indole-3-acetate + NADPH  (mitochondrion)
   Genes: ALD5 or ALD4

294. isocitrate dehydrogenase (No1)
   isocitrate [mitochondrion] + NADP(+) [mitochondrion] + 4.7646e-06 prot_A0A1G4MFD3 [cytoplasm] => 2-oxoglutarate [mitochondrion] + CO2 [mitochondrion] + NADPH [mitochondrion]
   Genes: IDP1

295. N-acteylglutamate synthase (reversible) (arm)
   CoA + H+ + N-acetyl-L-glutamate => pmet_r_0761_REV  (mitochondrion)
   Genes: ARG2 or ARG7

296. N-acteylglutamate synthase (reversible) (No1)
   0.00035613 prot_A0A1G4MKN6 [cytoplasm] + pmet_r_0761_REV [mitochondrion] => acetyl-CoA [mitochondrion] + L-glutamate [mitochondrion]
   Genes: ARG2

297. hydroxymethylglutaryl CoA synthase (No1)
   acetoacetyl-CoA [mitochondrion] + acetyl-CoA [mitochondrion] + H2O [mitochondrion] + 0.00066934 prot_A0A1G4M8P9 [cytoplasm] => 3-hydroxy-3-methylglutaryl-CoA [mitochondrion] + CoA [mitochondrion] + H+ [mitochondrion]
   Genes: ERG13

298. ornithine transacetylase (No1)
   L-glutamate [mitochondrion] + N(2)-acetyl-L-ornithine [mitochondrion] + 0.0012626 prot_A0A1G4MJ36 [cytoplasm] => N-acetyl-L-glutamate [mitochondrion] + ornithine [mitochondrion]
   Genes: ARG7

299. N-acteylglutamate synthase (reversible) (No2)
   0.00035613 prot_A0A1G4MJ36 [cytoplasm] + pmet_r_0761_REV [mitochondrion] => acetyl-CoA [mitochondrion] + L-glutamate [mitochondrion]
   Genes: ARG7

300. N-acteylglutamate synthase (No2)
   pmet_r_0761 [mitochondrion] + 0.0012626 prot_A0A1G4MJ36 [cytoplasm] => CoA [mitochondrion] + H+ [mitochondrion] + N-acetyl-L-glutamate [mitochondrion]
   Genes: ARG7

301. malate dehydrogenase (reversible) (No1)
   H+ [mitochondrion] + NADH [mitochondrion] + oxaloacetate [mitochondrion] + 3.2413e-08 prot_A0A1G4MAS0 [cytoplasm] => (S)-malate [mitochondrion] + NAD [mitochondrion]
   Genes: MDH1

302. succinate dehydrogenase (ubiquinone-6) (No2)
   pmet_r_1021 [mitochondrion] + 1.6633e-06 prot_A0A1G4MA09 [cytoplasm] + 1.6633e-06 prot_A0A1G4MBC6 [cytoplasm] + 1.6633e-06 prot_A0A1G4MJS7 [cytoplasm] + 1.6633e-06 prot_A0A1G4M6X1 [cytoplasm] => fumarate [mitochondrion] + ubiquinol-6 [mitochondrion]
   Genes: SDH4 and SDH3 and SDH1 and SDH2

303. succinate dehydrogenase (ubiquinone-6) (No3)
   pmet_r_1021 [mitochondrion] + 1.6633e-06 prot_A0A1G4MA09 [cytoplasm] + 1.6633e-06 prot_A0A1G4MBC6 [cytoplasm] => fumarate [mitochondrion] + ubiquinol-6 [mitochondrion]
   Genes: SDH3 and SDH2

304. cis-aconitate(3-) to isocitrate (reversible), EC 4.2.1.3
   isocitrate => cis-aconitate + H2O  (mitochondrion)
   Genes: ACO1

305. citrate to cis-aconitate(3-) (reversible), EC 4.2.1.3
   cis-aconitate + H2O => citrate  (mitochondrion)
   Genes: ACO1

306. aldehyde dehydrogenase (indole-3-acetaldehyde, NAD), EC 1.2.1.5
   H2O + indol-3-ylacetaldehyde + NAD => 2 H+ + indole-3-acetate + NADH  (mitochondrion)
   Genes: ALD4

307. aldehyde dehydrogenase (isoamyl alcohol, NAD), EC 1.1.1.1
   3-methylbutanal + H+ + NADH => isoamylol + NAD  (mitochondrion)
   Genes: ADH4 or ADH3

308. aldehyde dehydrogenase (isobutyl alcohol, NAD), EC 1.1.1.1
   H+ + isobutyraldehyde + NADH => isobutanol + NAD  (mitochondrion)
   Genes: ADH4 or ADH3

309. aldehyde dehydrogenase (phenylacetaldehyde, NAD), EC 1.2.1.3
   H2O + NAD + phenylacetaldehyde => 2 H+ + NADH + phenylacetic acid  (cytoplasm)
   Genes: ALD3 or ALD2

310. aldehyde dehydrogenase (tryptophol, NAD), EC 1.1.1.1
   H+ + indol-3-ylacetaldehyde + NADH => NAD + tryptophol  (mitochondrion)
   Genes: ADH4 or ADH3

311. Aminobutyraldehyde dehydrogenase, EC 1.2.1.5
   4-aminobutanal + H2O + NAD => gamma-aminobutyrate + 2 H+ + NADH  (mitochondrion)
   Genes: ALD4

312. C-5 sterol desaturase, EC 1.14.19.20
   episterol + H+ + NADPH + oxygen => ergosta-5,7,24(28)-trien-3beta-ol + 2 H2O + NADP(+)  (cytoplasm)
   Genes: ERG3

313. cysteine synthase, EC 2.5.1.47, 2.5.1.49
   hydrogen sulfide + O-acetyl-L-serine => acetate + H+ + L-cysteine  (cytoplasm)
   Genes: MET17

314. cystathionine gamma-synthase, EC 2.5.1.48
   L-cysteine + O-acetyl-L-homoserine => acetate + H+ + L-cystathionine  (cytoplasm)
   Genes: STR2

315. cystathionine b-lyase, EC 4.4.1.8
   H2O + L-cystathionine => ammonium + L-homocysteine + pyruvate  (cytoplasm)
   Genes: STR3

316. 5-methyltetrahydropteroyltriglutamate-homocysteine S-methyltransferase, EC 2.1.1.14
   5-methyltetrahydropteroyltri-L-glutamic acid + L-homocysteine => L-methionine + tetrahydropteroyltri-L-glutamic acid  (cytoplasm)
   Genes: MET6

317. methionine adenosyltransferase (No1)
   ATP + H2O + L-methionine + 7.21501e-10 prot_A0A1G4MGK8 => diphosphate + phosphate + S-adenosyl-L-methionine  (cytoplasm)
   Genes: SAM2

318. homocysteine S-methyltransferase, EC 2.1.1.10
   L-homocysteine + S-adenosyl-L-methionine => H+ + L-methionine + S-adenosyl-L-homocysteine  (cytoplasm)
   Genes: MHT1 or SAM4

319. uroporphyrinogen methyltransferase, EC 2.1.1.107
   2 S-adenosyl-L-methionine + uroporphyrinogen III => H+ + precorrin-2 + 2 S-adenosyl-L-homocysteine  (cytoplasm)
   Genes: MET1

320. sirohydrochlorin dehydrogenase, EC 1.3.1.76, 4.99.1.4
   NAD + precorrin-2 => H+ + NADH + sirohydrochlorin  (cytoplasm)
   Genes: MET8

321. sirohydrochlorin ferrochetalase, EC 1.3.1.76, 4.99.1.4
   iron(2+) + sirohydrochlorin => 3 H+ + siroheme  (cytoplasm)
   Genes: MET8

322. S-adenosyl-methionine delta-24-sterol-c-methyltransferase (No1)
   S-adenosyl-L-methionine + zymosterol + 0.025253 prot_A0A1G4MG67 => fecosterol + H+ + S-adenosyl-L-homocysteine  (cytoplasm)
   Genes: ERG6

323. methionine synthase, EC 2.1.1.14
   5-methyltetrahydrofolate + L-homocysteine => H+ + L-methionine + THF  (cytoplasm)
   Genes: MET6

324. FMN adenylyltransferase, EC 2.7.7.2
   ATP + FMN + H+ => diphosphate + FAD  (cytoplasm)
   Genes: FAD1

325. glutamate-5-semialdehyde dehydrogenase, EC 1.2.1.41
   H+ + L-gamma-glutamyl phosphate + NADPH => L-glutamic 5-semialdehyde + NADP(+) + phosphate  (cytoplasm)
   Genes: PRO2

326. GTP cyclohydrolase II, EC 3.5.4.25
   GTP + 3 H2O => 2,5-diamino-4-hydroxy-6-(5-phosphoribosylamino)pyrimidine + diphosphate + formate + 2 H+  (cytoplasm)
   Genes: RIB1

327. isocitrate dehydrogenase (NADP+), peroxisomal, EC 1.1.1.42
   isocitrate + NADP(+) => 2-oxoglutarate + CO2 + NADPH  (peroxisome)
   Genes: IDP3

328. L-allo-threonine aldolase, EC 4.1.2.48
   L-allothreonine => acetaldehyde + L-glycine  (cytoplasm)
   Genes: GLY1

329. O-acetylhomoserine (thiol)-lyase, EC 2.5.1.47, 2.5.1.49
   methanethiol + O-acetyl-L-homoserine => acetate + H+ + L-methionine  (cytoplasm)
   Genes: MET17

330. O-acetylhomoserine (thiol)-lyase, EC 2.5.1.47, 2.5.1.49
   hydrogen sulfide + O-acetyl-L-homoserine => acetate + H+ + L-homocysteine  (cytoplasm)
   Genes: MET17

331. squalene epoxidase (NAD), EC 1.14.14.17
   H+ + NADH + oxygen + squalene => (S)-2,3-epoxysqualene + H2O + NAD  (endoplasmic reticulum)
   Genes: ERG1

332. squalene epoxidase (NADP), EC 1.14.14.17
   H+ + NADPH + oxygen + squalene => (S)-2,3-epoxysqualene + H2O + NADP(+)  (endoplasmic reticulum)
   Genes: ERG1

333. trans-pentaprenyltranstransferase, EC 2.5.1.-
   isopentenyl diphosphate + pentaprenyl diphosphate => diphosphate + hexaprenyl diphosphate  (mitochondrion)
   Genes: COQ1

334. hydroxybenzoate octaprenyltransferase (No1)
   4-hydroxybenzoate [mitochondrion] + hexaprenyl diphosphate [mitochondrion] + 0.036619 prot_A0A1G4M8U6 [cytoplasm] => 3-hexaprenyl-4-hydroxybenzoic acid [mitochondrion] + diphosphate [mitochondrion]
   Genes: COQ2

335. acetyl-CoA C-acyltransferase (acetyl-CoA), EC 2.3.1.16
   CoA + acetoacetyl-CoA => 2 acetyl-CoA  (peroxisome)
   Genes: POT1

336. acetyl-CoA C-acyltransferase (butanoyl-CoA), EC 2.3.1.16
   CoA + 3-oxohexanoyl-CoA => acetyl-CoA + butanoyl-CoA  (peroxisome)
   Genes: POT1

337. acyl-CoA oxidase (butanoyl-CoA) (No1)
   oxygen [peroxisome] + butanoyl-CoA [peroxisome] + 8.547e-07 prot_A0A1G4MGK9 [cytoplasm] => hydrogen peroxide [peroxisome] + but-2-enoyl-CoA [peroxisome]
   Genes: POX1

338. acetyl-CoA C-acyltransferase (hexanoyl-CoA), EC 2.3.1.16
   CoA + 3-oxooctanoyl-CoA => acetyl-CoA + hexanoyl-CoA  (peroxisome)
   Genes: POT1

339. acyl-CoA oxidase (hexanoyl-CoA) (No1)
   oxygen [peroxisome] + hexanoyl-CoA [peroxisome] + 8.547e-07 prot_A0A1G4MGK9 [cytoplasm] => hydrogen peroxide [peroxisome] + trans-hex-2-enoyl-CoA [peroxisome]
   Genes: POX1

340. acetyl-CoA C-acyltransferase (stearoyl-CoA), EC 2.3.1.16
   CoA + 3-oxoicosanoyl-CoA => acetyl-CoA + stearoyl-CoA  (peroxisome)
   Genes: POT1

341. acyl-CoA oxidase (octadecanoyl-CoA) (No1)
   oxygen [peroxisome] + stearoyl-CoA [peroxisome] + 8.547e-07 prot_A0A1G4MGK9 [cytoplasm] => hydrogen peroxide [peroxisome] + trans-octadec-2-enoyl-CoA [peroxisome]
   Genes: POX1

342. acetyl-CoA C-acyltransferase (icosanoyl-CoA), EC 2.3.1.16
   CoA + 3-oxodocosanoyl-CoA => acetyl-CoA + icosanoyl-CoA  (peroxisome)
   Genes: POT1

343. acyl-CoA oxidase (icosanoyl-CoA) (No1)
   oxygen [peroxisome] + icosanoyl-CoA [peroxisome] + 8.547e-07 prot_A0A1G4MGK9 [cytoplasm] => hydrogen peroxide [peroxisome] + trans-icos-2-enoyl-CoA [peroxisome]
   Genes: POX1

344. acetyl-CoA C-acyltransferase (docosanoyl-CoA), EC 2.3.1.16
   CoA + 3-oxotetracosanoyl-CoA => acetyl-CoA + docosanoyl-CoA  (peroxisome)
   Genes: POT1

345. acyl-CoA oxidase (docosanoyl-CoA) (No1)
   oxygen [peroxisome] + docosanoyl-CoA [peroxisome] + 8.547e-07 prot_A0A1G4MGK9 [cytoplasm] => hydrogen peroxide [peroxisome] + trans-docos-2-enoyl-CoA [peroxisome]
   Genes: POX1

346. acetyl-CoA C-acyltransferase (cis-tetradec-7-enoyl-CoA), EC 2.3.1.16
   CoA + 3-oxo-cis-hexadec-9-enoyl-CoA => acetyl-CoA + cis-tetradec-7-enoyl-CoA  (peroxisome)
   Genes: POT1

347. acyl-CoA oxidase (cis-tetradec-7-enoyl-CoA) (No1)
   oxygen [peroxisome] + cis-tetradec-7-enoyl-CoA [peroxisome] + 8.547e-07 prot_A0A1G4MGK9 [cytoplasm] => hydrogen peroxide [peroxisome] + trans-2,cis-7-tetradecadienoyl-CoA [peroxisome]
   Genes: POX1

348. acetyl-CoA C-acyltransferase (cis-dodec-5-enoyl-CoA), EC 2.3.1.16
   CoA + 3-oxo-cis-tetradec-7-enoyl-CoA => acetyl-CoA + cis-dodec-5-enoyl-CoA  (peroxisome)
   Genes: POT1

349. acyl-CoA oxidase (cis-dodec-5-enoyl-CoA) (No1)
   oxygen [peroxisome] + cis-dodec-5-enoyl-CoA [peroxisome] + 8.547e-07 prot_A0A1G4MGK9 [cytoplasm] => hydrogen peroxide [peroxisome] + trans-2,cis-5-dodecadienoyl-CoA [peroxisome]
   Genes: POX1

350. acetyl-CoA C-acyltransferase (cis-dec-3-enoyl-CoA), EC 2.3.1.16
   CoA + 3-oxo-cis-dodec-5-enoyl-CoA => acetyl-CoA + cis-dec-3-enoyl-CoA  (peroxisome)
   Genes: POT1

351. acetyl-CoA C-acyltransferase (cis-hexadec-7-enoyl-CoA), EC 2.3.1.16
   CoA + 3-oxo-cis-octadec-9-enoyl-CoA => acetyl-CoA + cis-hexadec-7-enoyl-CoA  (peroxisome)
   Genes: POT1

352. acyl-CoA oxidase (cis-hexadec-7-enoyl-CoA) (No1)
   oxygen [peroxisome] + cis-hexadec-7-enoyl-CoA [peroxisome] + 8.547e-07 prot_A0A1G4MGK9 [cytoplasm] => hydrogen peroxide [peroxisome] + trans-2,cis-7-hexadecadienoyl-CoA [peroxisome]
   Genes: POX1

353. acetyl-CoA C-acyltransferase (cis-tetradec-5-enoyl-CoA), EC 2.3.1.16
   CoA + 3-oxo-cis-hexadec-7-enoyl-CoA => acetyl-CoA + cis-tetradec-5-enoyl-CoA  (peroxisome)
   Genes: POT1

354. acyl-CoA oxidase (cis-tetradec-5-enoyl-CoA) (No1)
   oxygen [peroxisome] + cis-tetradec-5-enoyl-CoA [peroxisome] + 8.547e-07 prot_A0A1G4MGK9 [cytoplasm] => hydrogen peroxide [peroxisome] + trans-2,cis-5-tetradecadienoyl-CoA [peroxisome]
   Genes: POX1

355. acetyl-CoA C-acyltransferase (cis-dodec-3-enoyl-CoA), EC 2.3.1.16
   CoA + 3-oxo-cis-tetradec-5-enoyl-CoA => acetyl-CoA + cis-dodec-3-enoyl-CoA  (peroxisome)
   Genes: POT1

356. glycerol-3-phosphate acyltransferase (16:1), ER membrane, EC 2.3.1.15, 2.3.1.42
   palmitoleoyl-CoA(4-) + glycerol 3-phosphate => CoA + 1-acyl-sn-glycerol 3-phosphate (16:1)  (endoplasmic reticulum membrane)
   Genes: SCT1 or GPT2

357. 1-acyl-sn-glycerol-3-phosphate acyltransferase (1-16:1, 2-16:1), ER membrane, EC 2.3.1.23, 2.3.1.51
   palmitoleoyl-CoA(4-) + 1-acyl-sn-glycerol 3-phosphate (16:1) => CoA + phosphatidate (1-16:1, 2-16:1)  (endoplasmic reticulum membrane)
   Genes: ALE1

358. PA phosphatase (1-16:1, 2-16:1), ER membrane, EC 3.1.3.4
   H2O + phosphatidate (1-16:1, 2-16:1) => phosphate + diglyceride (1-16:1, 2-16:1)  (endoplasmic reticulum membrane)
   Genes: PAH1

359. DAG kinase (1-16:1, 2-16:1), ER membrane, EC 2.7.1.174
   diglyceride (1-16:1, 2-16:1) + CTP => H+ + phosphatidate (1-16:1, 2-16:1) + CDP  (endoplasmic reticulum membrane)
   Genes: DGK1

360. CDP-diacylglycerol synthase (1-16:1, 2-16:1), ER membrane (No1)
   H+ [endoplasmic reticulum membrane] + phosphatidate (1-16:1, 2-16:1) [endoplasmic reticulum membrane] + CTP [endoplasmic reticulum membrane] + 3.1141e-05 prot_A0A1G4MCN9 [cytoplasm] => diphosphate [endoplasmic reticulum membrane] + CDP-diacylglycerol (1-16:1, 2-16:1) [endoplasmic reticulum membrane]
   Genes: CDS1

361. CDP-diacylglycerol synthase (1-16:1, 2-16:1), ER membrane (reversible) (No1)
   diphosphate [endoplasmic reticulum membrane] + CDP-diacylglycerol (1-16:1, 2-16:1) [endoplasmic reticulum membrane] + 3.1141e-05 prot_A0A1G4MCN9 [cytoplasm] => H+ [endoplasmic reticulum membrane] + phosphatidate (1-16:1, 2-16:1) [endoplasmic reticulum membrane] + CTP [endoplasmic reticulum membrane]
   Genes: CDS1

362. DAG kinase (1-16:0, 2-16:1), ER membrane, EC 2.7.1.174
   diglyceride (1-16:0, 2-16:1) + CTP => H+ + phosphatidate (1-16:0, 2-16:1) + CDP  (endoplasmic reticulum membrane)
   Genes: DGK1

363. PA phosphatase (1-16:0, 2-16:1), ER membrane, EC 3.1.3.4
   H2O + phosphatidate (1-16:0, 2-16:1) => phosphate + diglyceride (1-16:0, 2-16:1)  (endoplasmic reticulum membrane)
   Genes: PAH1

364. ethanolaminephosphotransferase (1-16:0, 2-16:1), ER membrane, EC 2.7.8.1, 2.7.8.2
   diglyceride (1-16:0, 2-16:1) + CDP-ethanolamine => H+ + CMP + phosphatidylethanolamine (1-16:0, 2-16:1)  (endoplasmic reticulum membrane)
   Genes: EPT1

365. PE methyltransferase (1-16:0, 2-16:1), ER membrane (arm)
   phosphatidylethanolamine (1-16:0, 2-16:1) + S-adenosyl-L-methionine => pmet_r_2488  (endoplasmic reticulum membrane)
   Genes: CHO2 or OPI3

366. PE methyltransferase (1-16:0, 2-16:1), ER membrane (No1)
   pmet_r_2488 [endoplasmic reticulum membrane] + 9.7012e-06 prot_A0A1G4MAN0 [cytoplasm] => H+ [endoplasmic reticulum membrane] + S-adenosyl-L-homocysteine [endoplasmic reticulum membrane] + phosphatidyl-N-methylethanolamine (1-16:0, 2-16:1) [endoplasmic reticulum membrane]
   Genes: CHO2

367. phosphatidyl-N-methylethanolamine methyltransferase (1-16:0, 2-16:1), ER membrane (No1)
   S-adenosyl-L-methionine [endoplasmic reticulum membrane] + phosphatidyl-N-methylethanolamine (1-16:0, 2-16:1) [endoplasmic reticulum membrane] + 3.9683e-05 prot_A0A1G4M739 [cytoplasm] => H+ [endoplasmic reticulum membrane] + S-adenosyl-L-homocysteine [endoplasmic reticulum membrane] + phosphatidyl-N,N-dimethylethanolamine (1-16:0, 2-16:1) [endoplasmic reticulum membrane]
   Genes: OPI3

Subsystem: Biosynthesis of secondary metabolites